GDP-alpha-D-mannose biosynthesis in Marinobacterium stanieri

Class: Nucleotide-sugar biosynthesis. Proteins placed by automatic annotation (unreviewed entries).

Sub-pathway: GDP-alpha-D-mannose from alpha-D-mannose 1-phosphate (GTP route)
Step 1 of 1: mannose-1-phosphate guanylyltransferase (EC 2.7.7.13). Genes: SAMN05421647_11073 (A0A1N6WBV9)
  alpha-D-mannose 1-phosphate + GTP + H(+) = GDP-alpha-D-mannose + diphosphate [RHEA:15229]
